Thiamine diphosphate biosynthesis in Roseibium album

Class: Cofactor biosynthesis. Proteins placed by automatic annotation (unreviewed entries).

Sub-pathway: 4-methyl-5-(2-phosphoethyl)-thiazole from 5-(2-hydroxyethyl)-4-methylthiazole
Step 1 of 1: hydroxyethylthiazole kinase (EC 2.7.1.50). Genes: thiM (LA5096_00670, A0A0M7AJ05)
  5-(2-hydroxyethyl)-4-methylthiazole + ATP = 4-methyl-5-(2-phosphooxyethyl)-thiazole + ADP + H(+) [RHEA:24212]

Sub-pathway: thiamine phosphate from 4-amino-2-methyl-5-diphosphomethylpyrimidine and 4-methyl-5-(2-phosphoethyl)-thiazole
Step 1 of 1: thiamine phosphate synthase (EC 2.5.1.3). Genes: thiE (LA5096_04511, A0A0M6ZHK4)
  4-methyl-5-(2-phosphooxyethyl)-thiazole + 4-amino-2-methyl-5-(diphosphooxymethyl)pyrimidine + H(+) = thiamine phosphate + diphosphate [RHEA:22328]
  2-(2-carboxy-4-methylthiazol-5-yl)ethyl phosphate + 4-amino-2-methyl-5-(diphosphooxymethyl)pyrimidine + 2 H(+) = thiamine phosphate + CO2 + diphosphate [RHEA:47848]
  2-[(2R,5Z)-2-carboxy-4-methylthiazol-5(2H)-ylidene]ethyl phosphate + 4-amino-2-methyl-5-(diphosphooxymethyl)pyrimidine + 2 H(+) = thiamine phosphate + CO2 + diphosphate [RHEA:47844]

Sub-pathway: thiamine diphosphate from thiamine phosphate
Step 1 of 1: thiamine-phosphate kinase (EC 2.7.4.16). Genes: thiL (LA5096_04238, A0A0M7AYC1)
  thiamine phosphate + ATP = thiamine diphosphate + ADP [RHEA:15913]

Not placed at a step:
Member: aminopyrimidine aminohydrolase (EC 3.5.99.2). Genes: tenA_1 (LA5096_00856, A0A0M6Z6Y9), tenA_2 (LA5096_05465, A0A0M6ZI35)
  4-amino-5-aminomethyl-2-methylpyrimidine + H2O = 4-amino-5-hydroxymethyl-2-methylpyrimidine + NH4(+) [RHEA:31799]
  thiamine + H2O = 5-(2-hydroxyethyl)-4-methylthiazole + 4-amino-5-hydroxymethyl-2-methylpyrimidine + H(+) [RHEA:17509]
Other members. Genes: thiD (LA5096_00669, A0A0M6Z9S0)
